Organism: Oryza alta
Source: MapMan bin assignment (PLAZA 5.0)

Membrane factor (2):
GWHGAZTO028819, GWHGAZTO078461

ECHIDNA-YIP complex (9):
GWHGAZTO002440, GWHGAZTO003778, GWHGAZTO032851, GWHGAZTO035039, GWHGAZTO054836, GWHGAZTO056148, GWHGAZTO058466, GWHGAZTO081891, GWHGAZTO083952

MapMan bin: Vesicle trafficking > exocytic trafficking > secretory vesicle trafficking
Identifier: 22.5.3
Parent bin: Vesicle trafficking > exocytic trafficking
Child terms with annotated genes: Vesicle trafficking > exocytic trafficking > secretory vesicle trafficking > membrane trafficking factor (GFS9) (2); Vesicle trafficking > exocytic trafficking > secretory vesicle trafficking > ECHIDNA-YIP trafficking complex (9)
